Base excision repair - Ferroplasma acidiphilum
KEGG pathway fai03410
Organism: Ferroplasma acidiphilum (Prokaryotes > Archaea > Thermoplasmatota > Ferroplasma)
Derived from the reference map by orthology, which does not show that the pathway is active here.
Class: Genetic Information Processing > Replication and repair

[Genes]
* FAD_0033: exodeoxyribonuclease III [K01142; EC 3.1.11.2]
* FAD_0129: endonuclease IV [K01151; EC 3.1.21.2]
* FAD_1301: endonuclease IV [K01151; EC 3.1.21.2]
* fen1 (FAD_0558): flap endonuclease-1 [K04799; EC 3.1.-.-]
* FAD_0435: proliferating cell nuclear antigen [K04802]
* recJ (FAD_0246): single-stranded-DNA-specific exonuclease [K07462; EC 3.1.-.-]
* ligB (FAD_1498): ATP-dependent DNA ligase [K10747; EC 6.5.1.1, 6.5.1.6, 6.5.1.7]
* FAD_1157: endonuclease III [K10773; EC 3.2.2.-, 4.2.99.18]
* udgB (FAD_1237): family-5 uracil-DNA glycosylase [K21929; EC 3.2.2.27]
* udgA (FAD_1259): family 4 uracil-DNA glycosylase [K21929; EC 3.2.2.27]
